Heme O biosynthesis in Euzebyella marina

Class: Porphyrin-containing compound metabolism. Proteins placed by automatic annotation (unreviewed entries).

Sub-pathway: heme O from protoheme
Step 1 of 1: heme o synthase (EC 2.5.1.141). Genes: cyoE (D1013_03915, A0A3G2L2Y7)
  heme b + (2E,6E)-farnesyl diphosphate + H2O = Fe(II)-heme o + diphosphate [RHEA:28070]
